Pathway: Arginine and proline metabolism - Halarchaeum sp. CBA1220
KEGG pathway halr00330
Organism: Halarchaeum sp. CBA1220 (Prokaryotes > Archaea > Methanobacteriota > Halarchaeum)
Derived from the reference map by orthology, which does not show that the pathway is active here.
Class: Metabolism > Amino acid metabolism

Polyamine biosynthesis, arginine => agmatine => putrescine => spermidine (module M00133, partly present)
(1) L-Arginine => Agmatine. L-Arginine <=> Agmatine + CO2 (R00566, EC 4.1.1.19). Catalysed by arginine decarboxylase: EFA46_002390.
(2) Agmatine => Putrescine. Agmatine + H2O <=> Putrescine + Urea (R01157, EC 3.5.3.11). Catalysed by agmatinase: speB (EFA46_001135).
(3) New starting compound: S-Adenosyl-L-methionine => S-Adenosylmethioninamine. Reaction R00178. No gene is listed for this step.
(4) S-Adenosylmethioninamine + Putrescine => Spermidine. Reaction R01920. No gene is listed for this step.

Proline biosynthesis, glutamate => proline (module M00015, partly present)
(1) L-Glutamate => L-Glutamyl 5-phosphate. ATP + L-Glutamate <=> ADP + L-Glutamyl 5-phosphate (R00239, EC 2.7.2.11). Catalysed by glutamate 5-kinase: proB (EFA46_008815).
(2) L-Glutamyl 5-phosphate => L-Glutamate 5-semialdehyde. L-Glutamate 5-semialdehyde + Orthophosphate + NADP+ <=> L-Glutamyl 5-phosphate + NADPH + H+ (R03313, EC 1.2.1.41). Catalysed by glutamate-5-semialdehyde dehydrogenase: EFA46_008820.
(3) L-Glutamate 5-semialdehyde <=> (S)-1-Pyrroline-5-carboxylate. L-Glutamate 5-semialdehyde <=> (S)-1-Pyrroline-5-carboxylate + H2O (R03314). Non-enzymatic.
(4) (S)-1-Pyrroline-5-carboxylate <=> L-Proline. Reaction R01251. No gene is listed for this step.

Further reactions
  N4-Acetylaminobutanal => 4-Acetamidobutanoate. N4-Acetylaminobutanal + NAD+ + H2O <=> 4-Acetamidobutanoate + NADH + H+ (R05050, EC 1.2.1.3). Catalysed by aldehyde dehydrogenase (NAD+): EFA46_011420, EFA46_012920, EFA46_014120.
  L-Proline => (S)-1-Pyrroline-5-carboxylate. L-Proline + Quinone <=> (S)-1-Pyrroline-5-carboxylate + Hydroquinone (R01253, EC 1.5.5.2). Catalysed by proline dehydrogenase: EFA46_002580, EFA46_011445.
  L-Arginine => L-Ornithine. L-Arginine + H2O <=> L-Ornithine + Urea (R00551, EC 3.5.3.1). Catalysed by arginase: rocF (EFA46_009550).
  4-Aminobutyraldehyde => 4-Aminobutanoate. 4-Aminobutyraldehyde + NADP+ + H2O <=> 4-Aminobutanoate + NADPH + H+ (R01986, EC 1.2.1.3). Catalysed by aldehyde dehydrogenase (NAD+): EFA46_011420, EFA46_012920, EFA46_014120.
  4-Aminobutyraldehyde => 4-Aminobutanoate. 4-Aminobutyraldehyde + NAD+ + H2O <=> 4-Aminobutanoate + NADH + H+ (R02549, EC 1.2.1.3). Catalysed by aldehyde dehydrogenase (NAD+): EFA46_011420, EFA46_012920, EFA46_014120.
  Creatinine <=> Creatine. Creatinine + H2O <=> Creatine (R01884, EC 3.5.2.10). Catalysed by creatinine amidohydrolase: EFA46_005190, EFA46_010240.
  N-Methylhydantoin <=> N-Carbamoylsarcosine. ATP + N-Methylhydantoin + 2 H2O <=> ADP + Orthophosphate + N-Carbamoylsarcosine (R03187, EC 3.5.2.14). Catalysed by N-methylhydantoinase A: EFA46_012065; N-methylhydantoinase B: EFA46_012060.
  L-erythro-4-Hydroxyglutamate => (4R)-4-Hydroxy-2-oxoglutarate. L-erythro-4-Hydroxyglutamate + 2-Oxoglutarate <=> (4R)-4-Hydroxy-2-oxoglutarate + L-Glutamate (R05052, EC 2.6.1.1). Catalysed by aspartate aminotransferase: EFA46_007015, EFA46_007950.

Other genes on the map
  EFA46_001110: TIGR00300 family protein [K28013; EC 4.3.1.12]
